# Cytoskeleton organisation > actin and tubulin folding > post-CCT Tubulin folding pathway

Organism: Cardamine hirsuta
Source: MapMan bin assignment (PLAZA 5.0)

Cytoskeleton organisation > actin and tubulin folding > post-CCT Tubulin folding pathway > TFC tubulin folding cofactors (9):
CARHR084710, CARHR123850, CARHR171130, CARHR186390, CARHR186400, CARHR186410, CARHR186420, CARHR246770, CARHR291240

Cytoskeleton organisation > actin and tubulin folding > post-CCT Tubulin folding pathway > tubulin folding cofactor (ARL2) (1):
- CARHR108990

Identifier: 20.3.3
Parent bin: Cytoskeleton organisation > actin and tubulin folding
Child terms with annotated genes: Cytoskeleton organisation > actin and tubulin folding > post-CCT Tubulin folding pathway > TFC tubulin folding cofactors (9); Cytoskeleton organisation > actin and tubulin folding > post-CCT Tubulin folding pathway > tubulin folding cofactor (ARL2) (1)
